Pathway: Mismatch repair - Thermatribacter velox
KEGG pathway tvx03430
Organism: Thermatribacter velox (Prokaryotes > Bacteria > Atribacterota > Thermatribacter)
Projected from a reference pathway through KEGG orthologs, so not all of it need apply to this organism.
Only part of this genome's gene assignments is listed here.
Class: Genetic Information Processing > Replication and repair

Genes
  ligA (QBE54_06500): DNA ligase (NAD+) [K01972; EC 6.5.1.2]
  dnaN (QBE54_10580): DNA polymerase III subunit beta [K02338; EC 2.7.7.7]
  holB (QBE54_05420): DNA polymerase III subunit delta' [K02341; EC 2.7.7.7]
  dnaX (QBE54_10765): DNA polymerase III subunit gamma/tau [K02343; EC 2.7.7.7]
  xseA (QBE54_10350): exodeoxyribonuclease VII large subunit [K03601; EC 3.1.11.6]
  xseB (QBE54_10345): exodeoxyribonuclease VII small subunit [K03602; EC 3.1.11.6]
  recJ (QBE54_03140): single-stranded-DNA-specific exonuclease [K07462; EC 3.1.-.-]
